RALA
Organism: Homo sapiens

Predicted complexes listed under this subunit:
- RALA, RALB [hu.MAP3]
- RALA, PICALM [hu.MAP3]
- RALA, CYBRD1 [hu.MAP3]
- RALA, CPM, SORD [hu.MAP3]
- RALA, GNA11, RRAS2, GNA13 [hu.MAP]
- RALA, RALBP1, REPS1 [CFinder, Compleat]
- SLC34A2, RALA, SLC14A1, CYBRD1 [hu.MAP3]
- SLC34A2, RALA, CYBRD1, GPRC5A, STOML2 [hu.MAP3]
- RALA, AP2S1, RALBP1, AAK1, REPS1 [Compleat, NetworkBlast]
- RALA, UNC119, RALBP1, REPS1, KDM3A [Compleat, NetworkBlast]
- EXOC3, GLUD1, RALA, EXOC8, EXOC2, SLTM [Compleat, NetworkBlast]
- EXOC3, GLUD1, RALA, EXOC8, EXOC2, MRI1 [Compleat, NetworkBlast]
- EXOC5, EXOC3, RALA, EXOC8, SYNE1, EXOC2 [Compleat, NetworkBlast]
- SLC34A2, RALA, CYBRD1, GPRC5A, ATP6V0A1, STOML2, ABCG2 [hu.MAP3]
- EXOC3, RALA, H1-5, RALGPS1, EXOC8, EXOC2 [Compleat, NetworkBlast]
- RALA, SPTBN1, SPTAN1, EXOC8, SH3KBP1, EXOC2, EXOC7 [Compleat, NetworkBlast]
- PALM, FYN, YES1, LYN, RALA, GNAZ, GNA11, RRAS2, GNA13, CCNY, SMPDL3B, GLIPR2, PAG1, CSNK1G3 [hu.MAP]